Carbon fixation in photosynthetic organisms - Halanaeroarchaeum sulfurireducens HSR2
KEGG pathway hsu00710
Organism: Halanaeroarchaeum sulfurireducens HSR2 (Prokaryotes > Archaea > Methanobacteriota > Halanaeroarchaeum)
Projected from a reference pathway through KEGG orthologs, so not all of it need apply to this organism.
Class: Metabolism > Energy metabolism

Reductive pentose phosphate cycle (Calvin cycle) (module M00165, partly present)
1. CO2 + D-Ribulose 1,5-bisphosphate => 3-Phospho-D-glycerate. D-Ribulose 1,5-bisphosphate + CO2 + H2O <=> 2 3-Phospho-D-glycerate (R00024, EC 4.1.1.39). Catalysed by ribulose-bisphosphate carboxylase large chain: rbcL (HLASF_1219).
2. 3-Phospho-D-glycerate => 3-Phospho-D-glyceroyl phosphate. ATP + 3-Phospho-D-glycerate <=> ADP + 3-Phospho-D-glyceroyl phosphate (R01512, EC 2.7.2.3). Catalysed by phosphoglycerate kinase: pgk (HLASF_1630).
3. 3-Phospho-D-glyceroyl phosphate => D-Glyceraldehyde 3-phosphate. D-Glyceraldehyde 3-phosphate + Orthophosphate + NAD+ <=> 3-Phospho-D-glyceroyl phosphate + NADH + H+ (R01061, EC 1.2.1.59). Catalysed by glyceraldehyde-3-phosphate dehydrogenase (NAD(P)+) (phosphorylating): gapB (HLASF_0350). Alternatively: D-Glyceraldehyde 3-phosphate + Orthophosphate + NADP+ <=> 3-Phospho-D-glyceroyl phosphate + NADPH + H+ (R01063, EC 1.2.1.59). Catalysed by glyceraldehyde-3-phosphate dehydrogenase (NAD(P)+) (phosphorylating): gapB.
4. D-Glyceraldehyde 3-phosphate <=> Glycerone phosphate (R01015, EC 5.3.1.1). Catalysed by triosephosphate isomerase (TIM): tpiA (HLASF_1552).
5. D-Glyceraldehyde 3-phosphate + Glycerone phosphate => D-Fructose 1,6-bisphosphate. D-Fructose 1,6-bisphosphate <=> Glycerone phosphate + D-Glyceraldehyde 3-phosphate (R01068, EC 4.1.2.13). Catalysed by fructose-bisphosphate aldolase, class I: fba2 (HLASF_1221).
6. D-Fructose 1,6-bisphosphate => D-Fructose 6-phosphate. D-Fructose 1,6-bisphosphate + H2O <=> D-Fructose 6-phosphate + Orthophosphate (R00762, EC 3.1.3.11). Catalysed by fructose-1,6-bisphosphatase I: fbp (HLASF_1220).
7. D-Fructose 6-phosphate + D-Glyceraldehyde 3-phosphate => D-Erythrose 4-phosphate + D-Xylulose 5-phosphate. Reaction R01067. No gene is listed for this step.
8. D-Erythrose 4-phosphate + Glycerone phosphate => Sedoheptulose 1,7-bisphosphate. Sedoheptulose 1,7-bisphosphate <=> Glycerone phosphate + D-Erythrose 4-phosphate (R01829, EC 4.1.2.13). Catalysed by fructose-bisphosphate aldolase, class I: fba2.
9. From the product of step 7: D-Erythrose 4-phosphate + D-Fructose 6-phosphate => Sedoheptulose 7-phosphate + D-Glyceraldehyde 3-phosphate. Reaction R08575. No gene is listed for this step.
10. From the product of step 8: Sedoheptulose 1,7-bisphosphate => Sedoheptulose 7-phosphate. Reaction R01845. No gene is listed for this step.
11. Sedoheptulose 7-phosphate + D-Glyceraldehyde 3-phosphate => D-Ribose 5-phosphate + D-Xylulose 5-phosphate. Reaction R01641. No gene is listed for this step.
12. D-Ribose 5-phosphate <=> D-Ribulose 5-phosphate (R01056, EC 5.3.1.6). Catalysed by ribose 5-phosphate isomerase A: rpiA (HLASF_2076).
13. From the product of step 11: D-Xylulose 5-phosphate => D-Ribulose 5-phosphate. Reaction R01529. No gene is listed for this step.
14. D-Ribulose 5-phosphate => D-Ribulose 1,5-bisphosphate. Reaction R01523. No gene is listed for this step.

Further reactions
- Oxaloacetate => (S)-Malate. (S)-Malate + NAD+ <=> Oxaloacetate + NADH + H+ (R00342, EC 1.1.1.37). Catalysed by malate dehydrogenase: mdhA (HLASF_0041).
- (S)-Malate <=> Pyruvate + CO2. (S)-Malate + NADP+ <=> Pyruvate + CO2 + NADPH + H+ (R00216, EC 1.1.1.40). Catalysed by malate dehydrogenase (oxaloacetate-decarboxylating)(NADP+): HLASF_1723.
